# Arginine biosynthesis - Corynebacterium faecale
KEGG pathway cfac00220
Organism: Corynebacterium faecale (Prokaryotes > Bacteria > Actinomycetota > Corynebacterium)
Derived from the reference map by orthology, which does not show that the pathway is active here.
Class: Metabolism > Amino acid metabolism

## Ornithine biosynthesis, glutamate => ornithine (module M00028, complete in this genome)
1. L-Glutamate => N-Acetyl-L-glutamate. Acetyl-CoA + L-Glutamate <=> CoA + N-Acetyl-L-glutamate (R00259, EC 2.3.1.1). Catalysed by glutamate N-acetyltransferase / amino-acid N-acetyltransferase: argJ (CFAEC_06670); N-acetylglutamate synthase: CFAEC_11920.
2. N-Acetyl-L-glutamate => N-Acetyl-L-glutamate 5-phosphate. ATP + N-Acetyl-L-glutamate <=> ADP + N-Acetyl-L-glutamate 5-phosphate (R02649, EC 2.7.2.8). Catalysed by acetylglutamate kinase: argB (CFAEC_06675).
3. N-Acetyl-L-glutamate 5-phosphate => N-Acetyl-L-glutamate 5-semialdehyde. N-Acetyl-L-glutamate 5-semialdehyde + Orthophosphate + NADP+ <=> N-Acetyl-L-glutamate 5-phosphate + NADPH + H+ (R03443, EC 1.2.1.38). Catalysed by N-acetyl-gamma-glutamyl-phosphate reductase: argC (CFAEC_06665).
4. N-Acetyl-L-glutamate 5-semialdehyde => N-Acetylornithine. N-Acetylornithine + 2-Oxoglutarate <=> N-Acetyl-L-glutamate 5-semialdehyde + L-Glutamate (R02283, EC 2.6.1.11). Catalysed by acetylornithine/N-succinyldiaminopimelate aminotransferase: argD (CFAEC_06680).
5. N-Acetylornithine <=> L-Ornithine. N-Acetylornithine + L-Glutamate <=> L-Ornithine + N-Acetyl-L-glutamate (R02282, EC 2.3.1.35). Catalysed by glutamate N-acetyltransferase / amino-acid N-acetyltransferase: argJ.

## Arginine biosynthesis, ornithine => arginine (module M00844, complete in this genome)
1. Carbamoyl phosphate + L-Ornithine => L-Citrulline. Carbamoyl phosphate + L-Ornithine <=> Orthophosphate + L-Citrulline (R01398, EC 2.1.3.3). Catalysed by ornithine carbamoyltransferase: argF (CFAEC_06685).
2. L-Citrulline + L-Aspartate => N-(L-Arginino)succinate. ATP + L-Citrulline + L-Aspartate <=> AMP + Diphosphate + N-(L-Arginino)succinate (R01954, EC 6.3.4.5). Catalysed by argininosuccinate synthase: argG (CFAEC_06695).
3. N-(L-Arginino)succinate => L-Arginine + Fumarate. N-(L-Arginino)succinate <=> Fumarate + L-Arginine (R01086, EC 4.3.2.1). Catalysed by argininosuccinate lyase: argH (CFAEC_06700).

## Ornithine-ammonia cycle (module M00978, partly present)
1. Ammonia => L-Glutamine. ATP + L-Glutamate + Ammonia <=> ADP + Orthophosphate + L-Glutamine (R00253, EC 6.3.1.2). Catalysed by glutamine synthetase: glnA1 (CFAEC_09590), glnA2 (CFAEC_09645), glnA3 (CFAEC_09705).
2. L-Glutamine => Carbamoyl phosphate. 2 ATP + L-Glutamine + HCO3- + H2O <=> 2 ADP + Orthophosphate + L-Glutamate + Carbamoyl phosphate (R00575, EC 6.3.5.5). Catalysed by carbamoyl-phosphate synthase large subunit: carB (CFAEC_07700); carbamoyl-phosphate synthase small subunit: carA (CFAEC_07705).
3. Carbamoyl phosphate => L-Citrulline. Reaction R01398 (argF), as in step 1 of module M00844.
4. L-Citrulline => N-(L-Arginino)succinate. Reaction R01954 (argG), as in step 2 of module M00844.
5. N-(L-Arginino)succinate => L-Arginine. Reaction R01086 (argH), as in step 3 of module M00844.
6. L-Arginine => CO2 + Ammonia. Reaction R13308. No gene is listed for this step.

## Further reactions
L-Glutamate <=> Ammonia. L-Glutamate + NADP+ + H2O <=> 2-Oxoglutarate + Ammonia + NADPH + H+ (R00248, EC 1.4.1.4). Catalysed by glutamate dehydrogenase (NADP+): gdhA (CFAEC_08995).
L-Glutamine => Ammonia. L-Glutamine + H2O <=> L-Glutamate + Ammonia (R00256, EC 3.5.1.2, 6.3.5.5). Catalysed by glutaminase: glsA2 (CFAEC_10845); carbamoyl-phosphate synthase large subunit: carB; carbamoyl-phosphate synthase small subunit: carA; phosphoribosylformylglycinamidine synthase subunit PurQ / glutaminase: purQ (CFAEC_11400).
Urea => Ammonia + HCO3-. Urea + 2 H2O <=> HCO3- + 2 Ammonia (R13420, EC 3.5.1.5). Catalysed by urease subunit alpha: ureC (CFAEC_12455); urease subunit beta: ureB (CFAEC_12450); urease subunit gamma: ureA (CFAEC_12445).
2-Oxoglutarate => L-Glutamate. L-Alanine + 2-Oxoglutarate <=> Pyruvate + L-Glutamate (R00258, EC 2.6.1.2). Catalysed by alanine-synthesizing transaminase: alaA (CFAEC_12365).

## Compounds on the reference map, across all species
CO2; Ammonia; L-Glutamate; 2-Oxoglutarate; L-Aspartate; L-Arginine; L-Glutamine; L-Ornithine; Urea; Fumarate; Carbamoyl phosphate; L-Citrulline; N-Acetylornithine; N-Acetyl-L-glutamate; Urea-1-carboxylate; N-Acetyl-L-glutamate 5-semialdehyde; N-(L-Arginino)succinate; N-Acetyl-L-glutamate 5-phosphate; N-Acetyl-L-citrulline; LysW-L-glutamate; LysW-L-glutamyl 5-phosphate; LysW-L-glutamate 5-semialdehyde; LysW-L-ornithine

## Modules complete in this genome
Ornithine biosynthesis, glutamate => ornithine (M00028)
Arginine biosynthesis, ornithine => arginine (M00844)

## Related pathways
Citrate cycle (TCA cycle); Pyrimidine metabolism; Alanine, aspartate and glutamate metabolism; Arginine and proline metabolism; D-Amino acid metabolism; Nitrogen metabolism
